L-threonine degradation via oxydo-reductase pathway in Bacteroides nordii CL02T12C05

Class: Amino-acid degradation. Proteins placed by automatic annotation (unreviewed entries).

Sub-pathway: glycine from L-threonine
Step 2 of 2: glycine C-acetyltransferase (EC 2.3.1.29). Genes: kbl (HMPREF1068_03526, I9GHA6)
  glycine + acetyl-CoA = (2S)-2-amino-3-oxobutanoate + CoA [RHEA:20736]
